Oxidoreductases: acting on NADH or NADPH (EC 1.6) in the metabolic network seed_Opt71421_1 of Haemophilus influenzae (strain ATCC 51907 / DSM 11121 / KW20 / Rd)

- quinone reductase (rxn08976): NADH + H(+) + 2-demethylmenaquinone-8 => NAD(+) + 2-demethylmenaquinol-8 [cytoplasm]. Genes: peg.715. EC 1.6.5.2
- NADPH:NAD+ oxidoreductase (rxn00083): NADH + NADP(+) <=> NAD(+) + NADPH [cytoplasm]. Genes: peg.1298 and peg.1299. EC 1.6.1.1
- NADH dehydrogenase (menaquinone-8 & 0 protons) (rxn08971): NADH + menaquinone-8 + H(+) => NAD(+) + menaquinol-8 [cytoplasm]. Genes: peg.715. EC 1.6.5.3
- dihydronicotinamide adenine dinucleotide-coenzyme Q reductase (rxn08975): NADH + ubiquinone-8 + H(+) => ubiquinol-8 + NAD(+) [cytoplasm]. Genes: peg.715. EC 1.6.5.9
